# RNA processing > RNA modification > thiolation > CTU1-URM1 pathway > CTU1-CTU2 tRNA thiouridylase complex > component CTU1

Organism: Malus domestica
Source: MapMan bin assignment (PLAZA 5.0)

Genes assigned to this bin (2):
- MD08G1004800
- MD15G1004300

Identifier: 16.5.5.1.4.1
Parent bin: RNA processing > RNA modification > thiolation > CTU1-URM1 pathway > CTU1-CTU2 tRNA thiouridylase complex
